Protein modification > cysteine disulfide formation > apoplast > atypical quiescin sulfhydryl oxidase (QSOX)
Triticum aestivum, MapMan bin assignment (PLAZA 5.0)

Identifier: 18.12.4.1
Parent bin: Protein modification > cysteine disulfide formation > apoplast

Genes assigned to this bin (3):
- LOC123066780 (sulfhydryl oxidase 1)
- LOC123144260 (sulfhydryl oxidase 1)
- LOC123182951 (sulfhydryl oxidase 1)
